Biotin biosynthesis in Brenneria alni

Class: Cofactor biosynthesis. Proteins placed by automatic annotation (unreviewed entries).

Sub-pathway: 7,8-diaminononanoate from 8-amino-7-oxononanoate (SAM route)
Step 1 of 1: adenosylmethionine--8-amino-7-oxononanoate transaminase (EC 2.6.1.62). Genes: bioA (BIY29_06730, A0A421DQF7)
  (8S)-8-amino-7-oxononanoate + S-adenosyl-L-methionine = S-adenosyl-4-methylsulfanyl-2-oxobutanoate + (7R,8S)-7,8-diammoniononanoate [RHEA:16861]

Sub-pathway: biotin from 7,8-diaminononanoate
Step 1 of 2: dethiobiotin synthase (EC 6.3.3.3). Genes: bioD (BIY29_06750, A0A421DQJ1), bioD (BIY29_04730, A0A421DRV6)
  (7R,8S)-7,8-diammoniononanoate + CO2 + ATP = (4R,5S)-dethiobiotin + ADP + phosphate + 3 H(+) [RHEA:15805]
Step 2 of 2: biotin synthase (EC 2.8.1.6). Genes: bioB (BIY29_06735, A0A421DQF8)
  (4R,5S)-dethiobiotin + (sulfur carrier)-SH + 2 reduced [2Fe-2S]-[ferredoxin] + 2 S-adenosyl-L-methionine = (sulfur carrier)-H + biotin + 2 5'-deoxyadenosine + 2 L-methionine + 2 oxidized [2Fe-2S]-[ferredoxin] [RHEA:22060]

Not placed at a step:
Member: enoyl-[acyl-carrier-protein] reductase (NADH) (EC 1.3.1.9). Genes: BIY29_05765 (A0A421DRD0)
  a 2,3-saturated acyl-[ACP] + NAD(+) = a (2E)-enoyl-[ACP] + NADH + H(+) [RHEA:10240]
Member: malonyl-[acyl-carrier protein] O-methyltransferase (EC 2.1.1.197). Genes: bioC (BIY29_06745, A0A421DQH1)
  malonyl-[ACP] + S-adenosyl-L-methionine = malonyl-[ACP] methyl ester + S-adenosyl-L-homocysteine [RHEA:17105]
Member: 8-amino-7-oxononanoate synthase (EC 2.3.1.47). Genes: bioF (BIY29_06740, A0A421DQK5)
  6-carboxyhexanoyl-[ACP] + L-alanine + H(+) = (8S)-8-amino-7-oxononanoate + holo-[ACP] + CO2 [RHEA:42288]
Member: pimeloyl-[acyl-carrier protein] methyl ester esterase (EC 3.1.1.85). Genes: bioH (BIY29_07800, A0A421DQ54)
  6-carboxyhexanoyl-[ACP] methyl ester + H2O = 6-carboxyhexanoyl-[ACP] + methanol + H(+) [RHEA:42700]
